EMBL GEMs Marinomonas fungiae JCM 18476: Pentose phosphate pathway
Organism: Marinomonas fungiae JCM 18476
11 reactions and 8 genes.
The model file names no subsystems; reactions are grouped by the subsystem or pathway that their identifiers have in BiGG, VMH, KEGG or MetaCyc, so a group may be only a fragment of its pathway.

1. 6-phosphogluconate dehydratase, EC 4.2.1.12
   6-Phospho-D-gluconate → 2-Dehydro-3-deoxy-D-gluconate 6-phosphate + H2O  (cytosol)
   Genes: WP_055463905.1

2. 2-dehydro-3-deoxy-phosphogluconate aldolase, EC 4.1.2.55
   2-Dehydro-3-deoxy-D-gluconate 6-phosphate → Glyceraldehyde 3-phosphate + Pyruvate  (cytosol)
   Genes: WP_055463842.1

3. Transaldolase, EC 2.2.1.2
   Glyceraldehyde 3-phosphate + Sedoheptulose 7-phosphate ⇌ D-Erythrose 4-phosphate + D-Fructose 6-phosphate  (cytosol)
   Genes: WP_055462974.1

4. Transketolase, EC 2.2.1.1
   D-Erythrose 4-phosphate + D-Xylulose 5-phosphate ⇌ D-Fructose 6-phosphate + Glyceraldehyde 3-phosphate  (cytosol)
   Genes: WP_055464427.1

5. Transketolase, EC 2.2.1.1
   Alpha-D-Ribose 5-phosphate + D-Xylulose 5-phosphate ⇌ Glyceraldehyde 3-phosphate + Sedoheptulose 7-phosphate  (cytosol)
   Genes: WP_055464427.1

6. Glucose 6-phosphate dehydrogenase, EC 1.1.1.49
   D-Glucose 6-phosphate + NADP+ ⇌ 6-phospho-D-glucono-1,5-lactone + H+ + NADPH  (cytosol)
   Genes: WP_055463893.1

7. Glucose 6 phosphate isomerase, EC 5.3.1.9
   D-Glucose 6-phosphate ⇌ Beta D glucose 6 phosphate  (cytosol)

8. Beta-D-Glucose-6-phosphate NADP+ 1-oxoreductase, EC 1.1.1.49
   NADP+ + Beta D glucose 6 phosphate → 6-phospho-D-glucono-1,5-lactone + H+ + NADPH  (cytosol)
   Genes: WP_055463893.1

9. Phosphogluconate dehydrogenase, EC 1.1.1.44
   6-Phospho-D-gluconate + NADP+ → CO2 + NADPH + D-Ribulose 5-phosphate  (cytosol)
   Genes: WP_055461919.1

10. Ribulose 5-phosphate 3-epimerase, EC 5.1.3.1
   D-Ribulose 5-phosphate ⇌ D-Xylulose 5-phosphate  (cytosol)
   Genes: WP_055463808.1

11. Ribose-5-phosphate isomerase, EC 5.3.1.6
   Alpha-D-Ribose 5-phosphate ⇌ D-Ribulose 5-phosphate  (cytosol)
   Genes: WP_055464061.1

Genes: WP_055463842.1, WP_055463905.1, WP_055463893.1, WP_055461919.1, WP_055463808.1, WP_055464061.1, WP_055462974.1, WP_055464427.1